# Olfactory transduction - Ursus maritimus (polar bear) (part 2 of 3)
KEGG pathway umr04740
Organism: Ursus maritimus (polar bear) (Eukaryotes > Animals > Mammals > Carnivora)
Derived from the reference map by orthology, which does not show that the pathway is active here.

Genes:
* 103659653: olfactory receptor 287-like [K04257]
* 103659662: olfactory receptor 6B1-like [K04257]
* 103659689: olfactory receptor 13G1-like [K04257]
* 103660593: olfactory receptor 145-like [K04257]
* 103660595: olfactory receptor 145-like [K04257]
* 103660597: olfactory receptor 8B3-like [K04257]
* 103660598: olfactory receptor 143-like [K04257]
* 103660600: olfactory receptor 147-like [K04257]
* 103660601: olfactory receptor 143-like [K04257]
* 103660602: olfactory receptor 8B4 [K04257]
* 103660603: olfactory receptor 145 [K04257]
* 103660604: olfactory receptor 8B12-like [K04257]
* 103660606: olfactory receptor 8B12-like [K04257]
* 103660607: olfactory receptor 8A1 [K04257]
* 103660731: olfactory receptor 8B3-like isoform X2 [K04257]
* 103660732: olfactory receptor 8B3-like [K04257]
* 103660733: olfactory receptor 8B3-like [K04257]
* 103660734: olfactory receptor 8B3 [K04257]
* 103660735: olfactory receptor 8B3-like [K04257]
* 103662018: olfactory receptor 5AC1 [K04257]
* 103662019: olfactory receptor 5AC1-like [K04257]
* 103662020: olfactory receptor 5AC1 [K04257]
* 103662021: olfactory receptor 5H2-like [K04257]
* 103662022: olfactory receptor 5K1-like [K04257]
* 103662024: olfactory receptor 5H2-like [K04257]
* 103662025: olfactory receptor 5K1-like [K04257]
* 103662026: olfactory receptor 5H2-like [K04257]
* 103662027: olfactory receptor 5K4 [K04257]
* 103662037: olfactory receptor 5AC1-like [K04257]
* 103662038: olfactory receptor 5H2-like [K04257]
* 103662040: olfactory receptor 5H2-like [K04257]
* 103662041: olfactory receptor 5H2-like [K04257]
* 103662042: olfactory receptor 5H2-like [K04257]
* 103662044: olfactory receptor 5H2-like [K04257]
* 103662045: olfactory receptor 5H2-like [K04257]
* 103662047: olfactory receptor 5K1-like [K04257]
* 103662048: olfactory receptor 5H2-like [K04257]
* 103662049: olfactory receptor 5K1-like [K04257]
* 103662050: olfactory receptor 5K1-like [K04257]
* 103662051: LOW QUALITY PROTEIN: olfactory receptor Olfr180-like [K04257]
* 103662052: olfactory receptor 5K1-like [K04257]
* 103662053: olfactory receptor 5K1-like [K04257]
* 103662269: olfactory receptor 10G9 [K04257]
* 103662270: olfactory receptor 10G9 [K04257]
* 103662271: olfactory receptor 10G6 [K04257]
* 103662272: LOW QUALITY PROTEIN: olfactory receptor 10S1 [K04257]
* 103662273: olfactory receptor 147-like [K04257]
* 103662274: olfactory receptor 4D5 [K04257]
* 103662275: olfactory receptor 6M1-like [K04257]
* 103662276: olfactory receptor 6M1 [K04257]
* 103662278: olfactory receptor 6X1 [K04257]
* 103662476: putative olfactory receptor 10D4 [K04257]
* 103662477: olfactory receptor 958-like [K04257]
* 103662478: putative olfactory receptor 10D3 [K04257]
* 103662479: olfactory receptor 10G9-like [K04257]
* 103662480: olfactory receptor 10G7 [K04257]
* 103662481: olfactory receptor 6T1 [K04257]
* 103662483: olfactory receptor 8D4 [K04257]
* 103662484: olfactory receptor 6M1-like [K04257]
* 103662485: olfactory receptor 6M1-like [K04257]
* 103662609: olfactory receptor 12-like [K04257]
* 103662610: olfactory receptor 6B2-like [K04257]
* 103662611: olfactory receptor 6B2 [K04257]
* 103663086: LOW QUALITY PROTEIN: olfactory receptor 6C76-like [K04257]
* 103663152: olfactory receptor 6C2 [K04257]
* 103663153: LOW QUALITY PROTEIN: olfactory receptor 6C76-like [K04257]
* 103663154: olfactory receptor 6C75 [K04257]
* 103665104: olfactory receptor 2B2 [K04257]
* 103665105: olfactory receptor 2B6-like [K04257]
* 103665106: putative olfactory receptor 2W6 [K04257]
* 103665107: olfactory receptor 2W3-like [K04257]
* 103665207: putative olfactory receptor 2W6 [K04257]
* 103665209: putative olfactory receptor 2B8 [K04257]
* 103666023: olfactory receptor 4C11-like [K04257]
* 103666024: olfactory receptor 4C11-like [K04257]
* 103666025: olfactory receptor 4C11-like [K04257]
* 103666027: olfactory receptor 4S2 [K04257]
* 103666028: olfactory receptor 4C46-like [K04257]
* 103666029: olfactory receptor 4P4-like [K04257]
* 103666030: olfactory receptor 4P4-like [K04257]
* 103666031: olfactory receptor 4C46-like [K04257]
* 103666032: olfactory receptor 4P4-like isoform X3 [K04257]
* 103666033: olfactory receptor 4P4-like [K04257]
* 103666034: olfactory receptor 4C46-like [K04257]
* 103666035: olfactory receptor 4C46-like [K04257]
* 103666036: olfactory receptor 4C46-like [K04257]
* 103666038: olfactory receptor 4P4-like [K04257]
* 103666039: olfactory receptor 4P4 [K04257]
* 103666040: olfactory receptor 4P4-like [K04257]
* 103666041: olfactory receptor 4P4-like [K04257]
* 103666042: olfactory receptor 4P4-like [K04257]
* 103666043: olfactory receptor 5D18-like [K04257]
* 103666044: olfactory receptor 5D13-like [K04257]
* 103666046: olfactory receptor 5D14 [K04257]
* 103666047: olfactory receptor 5D18 [K04257]
* 103666048: olfactory receptor 5L1-like [K04257]
* 103666049: olfactory receptor 5L1-like [K04257]
* 103666050: olfactory receptor 5L1-like [K04257]
* 103666051: olfactory receptor-like protein OLF2 [K04257]
* 103666052: olfactory receptor 5W2-like [K04257]
* 103666053: olfactory receptor-like protein OLF2 [K04257]
* 103666054: olfactory receptor-like protein OLF1 [K04257]
* 103666056: olfactory receptor 5W2-like [K04257]
* 103666057: olfactory receptor 10AG1-like [K04257]
* 103666058: LOW QUALITY PROTEIN: olfactory receptor 10AG1-like [K04257]
* 103666059: LOW QUALITY PROTEIN: olfactory receptor 10AG1-like [K04257]
* 103666060: olfactory receptor 10AG1-like [K04257]
* 103666061: olfactory receptor 10AG1-like [K04257]
* 103666062: olfactory receptor 5F1-like [K04257]
* 103666063: olfactory receptor 5F1-like [K04257]
* 103666067: olfactory receptor 8H1-like [K04257]
* 103666068: olfactory receptor 5T1-like [K04257]
* 103666069: olfactory receptor 5T2-like [K04257]
* 103666070: olfactory receptor 8J2-like [K04257]
* 103666071: olfactory receptor 8J2-like [K04257]
* 103666072: olfactory receptor 8J2-like [K04257]
* 103666074: olfactory receptor 8J2 [K04257]
* 103666075: LOW QUALITY PROTEIN: olfactory receptor 8K3-like [K04257]
* 103666076: olfactory receptor 8K1 [K04257]
* 103666077: olfactory receptor 8J3-like [K04257]
* 103666078: olfactory receptor 1044 [K04257]
* 103666079: olfactory receptor 5AL1-like [K04257]
* 103666080: olfactory receptor 1038 [K04257]
* 103666081: olfactory receptor 5AL1-like isoform X1 [K04257]
* 103666082: olfactory receptor 1038-like isoform X1 [K04257]
* 103666083: olfactory receptor 5M9 [K04257]
* 103666084: olfactory receptor 5M3 [K04257]
* 103666085: olfactory receptor 5M3-like [K04257]
* 103666086: olfactory receptor 5M3-like [K04257]
* 103666087: olfactory receptor 5M3-like [K04257]
* 103666089: olfactory receptor 1030 [K04257]
* 103666093: olfactory receptor 1030-like [K04257]
* 103666094: olfactory receptor 5M10 [K04257]
* 103666095: olfactory receptor 2G3-like [K04257]
* 103666096: olfactory receptor 1013-like [K04257]
* 103666097: olfactory receptor 9G1-like [K04257]
* 103666098: olfactory receptor 9G1-like [K04257]
* 103666099: olfactory receptor 1009-like [K04257]
* 103666100: olfactory receptor 1009 [K04257]
* 103666102: olfactory receptor 5G3-like [K04257]
* 103666106: LOW QUALITY PROTEIN: putative olfactory receptor 5AK3 [K04257]
* 103666125: olfactory receptor 6Q1 [K04257]
* 103666126: olfactory receptor 9I1 [K04257]
* 103666127: olfactory receptor 9Q2-like [K04257]
* 103666128: olfactory receptor 10W1-like [K04257]
* 103666129: olfactory receptor 10W1-like [K04257]
* 103666130: olfactory receptor 5B2-like [K04257]
* 103666131: olfactory receptor 5B17-like [K04257]
* 103666132: olfactory receptor 5B3-like [K04257]
* 103666133: olfactory receptor 5B2-like [K04257]
* 103666134: olfactory receptor 5B3-like [K04257]
* 103666135: olfactory receptor 5B21 [K04257]
* 103666146: olfactory receptor 1440-like [K04257]
* 103666147: olfactory receptor 5AN1-like [K04257]
* 103666148: olfactory receptor 5A1 [K04257]
* 103666149: olfactory receptor 4D6 [K04257]
* 103666151: olfactory receptor 4D10 [K04257]
* 103666152: olfactory receptor 4D9 [K04257]
* 103666153: olfactory receptor 4D9-like [K04257]
* 103666156: olfactory receptor 10V1-like [K04257]
* 103666158: olfactory receptor 10V1 [K04257]
* 103666160: olfactory receptor 10V1-like [K04257]
* 103666162: olfactory receptor 10V1-like [K04257]
* 103666170: olfactory receptor 4C11-like [K04257]
* 103666171: olfactory receptor 4C11 [K04257]
* 103666173: olfactory receptor 4C11-like [K04257]
* 103666174: olfactory receptor 4C11 [K04257]
* 103666175: olfactory receptor 4C46-like [K04257]
* 103666176: olfactory receptor 4P4-like [K04257]
* 103666177: olfactory receptor 4P4-like [K04257]
* 103666179: olfactory receptor 4P4-like [K04257]
* 103666180: olfactory receptor 4P4-like [K04257]
* 103666182: LOW QUALITY PROTEIN: olfactory receptor 4P4-like [K04257]
* 103666184: olfactory receptor 4C46-like [K04257]
* 103666185: olfactory receptor 4P4-like [K04257]
* 103666187: olfactory receptor 4P4-like [K04257]
* 103666189: olfactory receptor 4P4-like [K04257]
* 103666190: olfactory receptor 4P4-like [K04257]
* 103666191: olfactory receptor 4P4-like [K04257]
* 103666193: olfactory receptor 4P4-like [K04257]
* 103666194: olfactory receptor 4P4-like [K04257]
* 103666196: LOW QUALITY PROTEIN: olfactory receptor 4P4-like [K04257]
* 103666198: olfactory receptor 4P4-like [K04257]
* 103666199: olfactory receptor 4P4-like [K04257]
* 103666201: olfactory receptor 5D13-like [K04257]
* 103666203: olfactory receptor 5I1 [K04257]
* 103666204: olfactory receptor 5W2-like [K04257]
* 103666206: olfactory receptor 10AG1-like [K04257]
* 103666208: olfactory receptor 5T1-like [K04257]
* 103666209: olfactory receptor 5F1-like [K04257]
* 103666210: olfactory receptor 5AS1 [K04257]
* 103666212: olfactory receptor 1052-like [K04257]
* 103666213: olfactory receptor 1052-like [K04257]
* 103666214: olfactory receptor 8I2 [K04257]
* 103666215: LOW QUALITY PROTEIN: olfactory receptor 5T2-like [K04257]
* 103666216: LOW QUALITY PROTEIN: olfactory receptor 1094-like [K04257]
* 103666217: olfactory receptor 5T1-like [K04257]
* 103666220: olfactory receptor 8K3-like isoform X1 [K04257]
* 103666222: olfactory receptor 8K3-like [K04257]
* 103666223: olfactory receptor 8K3-like isoform X1 [K04257]
* 103666224: olfactory receptor 8K3-like [K04257]
* 103666225: olfactory receptor 8K3-like [K04257]
* 103666226: olfactory receptor 8K3-like [K04257]
* 103666227: olfactory receptor 8K3-like [K04257]
* 103666228: olfactory receptor 1052 [K04257]
* 103666229: olfactory receptor 8K5 [K04257]
* 103666230: olfactory receptor 1044-like [K04257]
* 103666231: olfactory receptor 5AL1-like [K04257]
* 103666232: olfactory receptor 5M8 [K04257]
* 103666233: olfactory receptor 5M11-like [K04257]
* 103666234: olfactory receptor 5M10-like [K04257]
* 103666235: olfactory receptor 1020-like [K04257]
* 103666237: olfactory receptor 5AP2 [K04257]
* 103666238: olfactory receptor 1019 [K04257]
* 103666239: olfactory receptor 1013-like [K04257]
* 103666240: olfactory receptor 9G4 [K04257]
* 103666241: olfactory receptor 1013-like [K04257]
* 103666242: LOW QUALITY PROTEIN: olfactory receptor 1002-like [K04257]
* 103666243: olfactory receptor 1002-like [K04257]
* 103666244: olfactory receptor 5G3-like [K04257]
* 103666245: putative olfactory receptor 5AK3 [K04257]
* 103666253: olfactory receptor 1052-like [K04257]
* 103666254: olfactory receptor 1052-like [K04257]
* 103666255: olfactory receptor 9I1-like [K04257]
* 103666256: olfactory receptor 9Q1 [K04257]
* 103666257: olfactory receptor 1S2 [K04257]
* 103666259: olfactory receptor 10Q1 [K04257]
* 103666261: olfactory receptor 5B12-like [K04257]
* 103666262: olfactory receptor 5B2-like [K04257]
* 103666264: olfactory receptor 5B2-like [K04257]
* 103666265: olfactory receptor 5B3-like [K04257]
* 103666266: olfactory receptor 5B2-like [K04257]
* 103666267: olfactory receptor 5B12 [K04257]
* 103666273: LOW QUALITY PROTEIN: olfactory receptor 5A1-like [K04257]
* 103666274: olfactory receptor 1440-like [K04257]
* 103666275: olfactory receptor 5AN1-like [K04257]
* 103666276: olfactory receptor 5AN1-like [K04257]
* 103666277: olfactory receptor 5AN1-like [K04257]
* 103666278: olfactory receptor 5AN1-like [K04257]
* 103666280: olfactory receptor 5A2 [K04257]
* 103666281: olfactory receptor 4D11-like [K04257]
* 103666282: olfactory receptor 4D11 [K04257]
* 103667095: olfactory receptor 13J1 [K04257]
* 103667121: olfactory receptor 13C7-like [K04257]
* 103667122: olfactory receptor 2S2 [K04257]
* 103667140: putative olfactory receptor 3A4 [K04257]
* 103667141: olfactory receptor 3A1 [K04257]
* 103667142: olfactory receptor 3A2-like [K04257]
* 103667143: olfactory receptor 1D2 [K04257]
* 103667144: olfactory receptor 1P1-like [K04257]
* 103667145: olfactory receptor 1A1-like [K04257]
* 103667146: olfactory receptor 1A1-like [K04257]
* 103667147: olfactory receptor 1A1 [K04257]
* 103667148: olfactory receptor 1D2-like [K04257]
* 103667354: olfactory receptor 4D1-like [K04257]
* 103667355: olfactory receptor 4D1 [K04257]
* 103667373: olfactory receptor-like protein DTMT [K04257]
* 103667374: olfactory receptor-like protein DTMT [K04257]
* 103667376: olfactory receptor 139 [K04257]
* 103667377: olfactory receptor 3A2-like [K04257]
* 103667378: olfactory receptor 1A1-like [K04257]
* 103667379: olfactory receptor 1G1 [K04257]
* 103667381: olfactory receptor 1D2-like [K04257]
* 103667465: olfactory receptor 4D2 [K04257]
* 103667467: olfactory receptor 4D2-like [K04257]
* 103667468: olfactory receptor 4D1-like [K04257]
* 103667912: olfactory receptor 13A1 [K04257]
* 103667914: olfactory receptor 6C75-like [K04257]
* 103667915: olfactory receptor 6C74-like [K04257]
* 103667916: olfactory receptor 6C74-like [K04257]
* 103667918: olfactory receptor 6C74-like [K04257]
* 103668063: olfactory receptor 6C74-like [K04257]
* 103668064: olfactory receptor 49-like [K04257]
* 103668065: olfactory receptor 6C74-like [K04257]
* 103668066: olfactory receptor 49-like [K04257]
* 103668067: LOW QUALITY PROTEIN: olfactory receptor 6C74-like [K04257]
* 103668068: olfactory receptor 6C74-like [K04257]
* 103668517: olfactory receptor 1F1-like [K04257]
* 103668520: olfactory receptor 1F1-like [K04257]
* 103668536: olfactory receptor 2C1 [K04257]
* 103668963: olfactory receptor 2A12-like [K04257]
* 103668964: olfactory receptor 2A25 [K04257]
* 103668965: olfactory receptor 2A5 [K04257]
* 103668966: olfactory receptor 6B1 [K04257]
* 103668967: olfactory receptor-like protein OLF3 [K04257]
* 103668969: olfactory receptor-like protein OLF3 [K04257]
* 103668970: olfactory receptor-like protein OLF3 [K04257]
* 103668971: olfactory receptor 2F1-like [K04257]
* 103668987: olfactory receptor 9A4-like [K04257]
* 103668988: olfactory receptor 9A4-like [K04257]
* 103669074: olfactory receptor 2A1/2A42 [K04257]
* 103669075: olfactory receptor 2A1/2A42-like [K04257]
* 103669076: olfactory receptor 13 [K04257]
* 103669077: olfactory receptor 2A2-like [K04257]
* 103669078: LOW QUALITY PROTEIN: olfactory receptor 2A5-like [K04257]
* 103669079: olfactory receptor 2A14-like [K04257]
* 103669080: olfactory receptor-like protein OLF3 [K04257]
* 103669082: olfactory receptor 10AC1 [K04257]
* 103669084: olfactory receptor-like protein OLF3 [K04257]
* 103669088: olfactory receptor 6V1-like [K04257]
* 103669089: olfactory receptor 6V1 [K04257]
* 103669995: LOW QUALITY PROTEIN: olfactory receptor 1F12-like [K04257]
* 103670089: olfactory receptor 10AC1-like [K04257]
* 103670343: olfactory receptor 1K1 [K04257]
* 103670344: olfactory receptor 1L6 [K04257]
* 103670345: olfactory receptor 1L4 [K04257]
* 103670346: olfactory receptor 1L1 [K04257]
* 103670348: olfactory receptor 1B1 [K04257]
* 103670349: olfactory receptor 1361-like [K04257]
* 103670350: olfactory receptor 24-like [K04257]
* 103670351: olfactory receptor 1N2-like [K04257]
* 103670353: olfactory receptor 1J4-like [K04257]
* 103670354: olfactory receptor 1L8-like [K04257]
* 103670467: olfactory receptor 5C1 [K04257]
* 103670468: LOW QUALITY PROTEIN: olfactory receptor 1G1-like [K04257]
* 103670469: olfactory receptor 1G1-like [K04257]
* 103670470: olfactory receptor 1L6-like [K04257]
* 103670471: olfactory receptor 1L4-like [K04257]
* 103670472: olfactory receptor 1L3 [K04257]
* 103670473: olfactory receptor 1Q1 [K04257]
* 103670474: olfactory receptor 1N2 [K04257]
* 103670476: olfactory receptor 1G1-like [K04257]
* 103670477: olfactory receptor 1N2 [K04257]
* 103670478: olfactory receptor 1L8-like [K04257]
* 103670479: olfactory receptor 1J1-like [K04257]
* 103670480: uncharacterized protein LOC103670480 [K04257]
* 103670481: LOW QUALITY PROTEIN: olfactory receptor 1J4-like [K04257]
* 103670484: olfactory receptor 1J4-like [K04257]
* 103670486: olfactory receptor 1J4-like [K04257]
* 103670487: olfactory receptor 1L8-like [K04257]
* 103670488: olfactory receptor 1L8-like [K04257]
* 103670489: olfactory receptor 1L1-like [K04257]
* 103670816: olfactory receptor 2G3-like [K04257]
* 103670817: olfactory receptor 2A12-like [K04257]
* 103670818: olfactory receptor 2A12-like [K04257]
* 103670819: olfactory receptor 2A12-like [K04257]
* 103670914: olfactory receptor 2A12-like [K04257]
* 103670916: LOW QUALITY PROTEIN: olfactory receptor 2A5-like [K04257]
* 103670917: putative olfactory receptor 2B3 [K04257]
* 103672059: putative olfactory receptor 10J6 [K04257]
* 103672061: olfactory receptor 10J1-like [K04257]
* 103672062: olfactory receptor 10J3-like [K04257]
* 103672067: olfactory receptor 6N1-like [K04257]
* 103672068: olfactory receptor 6N1-like [K04257]
* 103672069: olfactory receptor 6N1 [K04257]
* 103672070: olfactory receptor 6N2 [K04257]
* 103672071: olfactory receptor 6K6 [K04257]
* 103672073: olfactory receptor 10Z1 [K04257]
* 103672074: olfactory receptor 6P1 [K04257]
* 103672075: olfactory receptor 6Y1 isoform X2 [K04257]
* 103672076: olfactory receptor 10T2-like [K04257]
* 103672105: olfactory receptor 10J4 [K04257]
* 103672122: olfactory receptor 10J1-like [K04257]
* 103672127: olfactory receptor 6K3-like [K04257]
* 103672128: olfactory receptor 6K3-like [K04257]
* 103672129: LOW QUALITY PROTEIN: olfactory receptor 6K3-like [K04257]
* 103672130: olfactory receptor 6K3-like [K04257]
* 103672132: olfactory receptor 6K2 [K04257]
* 103672133: olfactory receptor 10X1 [K04257]
* 103672134: olfactory receptor 10R2-like [K04257]
* 103672135: olfactory receptor 10R2-like [K04257]
* 103672136: olfactory receptor 10K1 [K04257]
* 103672137: olfactory receptor 10T2 [K04257]
* 103672242: olfactory receptor 4C11-like [K04257]
* 103672243: olfactory receptor 4C46-like [K04257]
* 103672244: olfactory receptor 4C11-like [K04257]
* 103672245: olfactory receptor 4C11-like [K04257]
* 103672246: olfactory receptor 4P4-like [K04257]
* 103672247: olfactory receptor 4C16-like [K04257]
* 103672249: olfactory receptor 4C6-like [K04257]
* 103672250: olfactory receptor 4C11-like [K04257]
* 103672251: olfactory receptor 4C11-like [K04257]
* 103672252: olfactory receptor 4C16-like [K04257]
* 103672254: olfactory receptor 4C11-like [K04257]
* 103672256: olfactory receptor 4C11-like [K04257]
* 103672257: olfactory receptor 4C15-like [K04257]
* 103672258: olfactory receptor 4C11-like [K04257]
* 103672260: olfactory receptor 4C11-like [K04257]
* 103672261: olfactory receptor 4C11-like [K04257]
* 103672262: olfactory receptor 4C11-like [K04257]
* 103672264: olfactory receptor 4C11-like [K04257]
* 103672265: olfactory receptor 140-like [K04257]
* 103672267: olfactory receptor 4A47-like [K04257]
* 103672269: olfactory receptor 4A47-like [K04257]
* 103672271: olfactory receptor 4A47-like [K04257]
* 103672272: olfactory receptor 4A47-like [K04257]
* 103672274: olfactory receptor 4A47-like [K04257]
* 103672275: olfactory receptor 4C12-like [K04257]
* 103672276: olfactory receptor 4C46 [K04257]
* 103672277: olfactory receptor 4C12 [K04257]
* 103672278: olfactory receptor 4C45-like [K04257]
* 103672279: olfactory receptor 4C45-like [K04257]
* 103672280: LOW QUALITY PROTEIN: olfactory receptor 4C5 [K04257]
* 103672282: olfactory receptor 4C45-like isoform X2 [K04257]
* 103672283: olfactory receptor 4C45-like [K04257]
* 103672284: olfactory receptor 4C45-like [K04257]
* 103672285: olfactory receptor 4C45-like [K04257]
* 103672286: LOW QUALITY PROTEIN: olfactory receptor 4C5-like [K04257]
* 103672287: olfactory receptor 4C45-like [K04257]
* 103672288: olfactory receptor 4C45-like [K04257]
* 103672290: olfactory receptor 4C3 [K04257]
* 103672291: olfactory receptor 140 [K04257]
* 103672292: olfactory receptor 4B1-like [K04257]
* 103672293: olfactory receptor 4S1 [K04257]
* 103672294: olfactory receptor 4X1 [K04257]
* 103672295: olfactory receptor 4B1-like [K04257]
* 103672296: olfactory receptor 4B1 isoform X1 [K04257]
* 103672297: olfactory receptor 4S2-like [K04257]
* 103672298: olfactory receptor 4S2-like [K04257]
* 103672358: olfactory receptor 4C11-like [K04257]
* 103672361: olfactory receptor 4P4-like [K04257]
* 103672363: olfactory receptor 4P4-like [K04257]
* 103672365: LOW QUALITY PROTEIN: olfactory receptor 4C6-like [K04257]
* 103672366: LOW QUALITY PROTEIN: olfactory receptor 4C6-like [K04257]
* 103672367: olfactory receptor 4C12-like [K04257]
* 103672368: olfactory receptor 4A15 [K04257]
* 103672369: olfactory receptor 4A5-like [K04257]
* 103672370: olfactory receptor 4A15-like [K04257]
* 103672371: olfactory receptor 4A15-like [K04257]
* 103672373: olfactory receptor 4A47 [K04257]
* 103672374: olfactory receptor 4C45-like [K04257]
* 103672376: olfactory receptor 4C45-like [K04257]
* 103672378: olfactory receptor 4C5-like [K04257]
* 103672379: olfactory receptor 4X2 [K04257]
* 103672939: olfactory receptor 13H1 [K04257]
* 103672962: olfactory receptor 11A1-like [K04257]
* 103672964: olfactory receptor 11L1-like [K04257]
* 103672966: olfactory receptor 1020-like [K04257]
* 103672967: olfactory receptor 1052-like [K04257]
* 103672968: olfactory receptor 1-like [K04257]
* 103672969: LOW QUALITY PROTEIN: olfactory receptor 13H1-like [K04257]
* 103673277: olfactory receptor 5K1 [K04257]
* 103673513: olfactory receptor 4F3/4F16/4F29-like [K04257]
* 103673514: olfactory receptor 4F3/4F16/4F29-like [K04257]
* 103673515: olfactory receptor 4F6-like [K04257]
* 103673516: olfactory receptor 4F15 [K04257]
* 103673517: olfactory receptor 4F3/4F16/4F29-like [K04257]
* 103673519: olfactory receptor 4F3/4F16/4F29-like [K04257]
* 103673520: olfactory receptor 4F3/4F16/4F29 [K04257]
* 103673563: olfactory receptor 4F3/4F16/4F29-like [K04257]
* 103675214: olfactory receptor 11A1-like [K04257]
* 103675434: olfactory receptor 8S1-like [K04257]
* 103675436: olfactory receptor 8S1-like [K04257]
* 103675437: olfactory receptor 8S1-like [K04257]
* 103675439: olfactory receptor 8S1-like [K04257]
* 103675600: olfactory receptor 10AD1 [K04257]
* 103675601: olfactory receptor 10AD1-like [K04257]
* 103675603: olfactory receptor 8S1-like [K04257]
* 103675604: olfactory receptor 8S1-like [K04257]
* 103675607: olfactory receptor 8S1-like [K04257]
* 103675608: olfactory receptor 8S1-like [K04257]
* 103675609: LOW QUALITY PROTEIN: olfactory receptor 8S1-like [K04257]
* 103675610: LOW QUALITY PROTEIN: olfactory receptor 8S1-like [K04257]
* 103675611: LOW QUALITY PROTEIN: olfactory receptor 8S1-like [K04257]
* 103675613: olfactory receptor 8S1-like [K04257]
* 103675614: olfactory receptor 8S1-like [K04257]
* 103675615: olfactory receptor 11A1-like [K04257]
* 103676311: olfactory receptor 24 [K04257]
* 103676312: olfactory receptor 7G2-like [K04257]
* 103676313: olfactory receptor 7G2-like [K04257]
* 103676314: olfactory receptor 7G2-like [K04257]
* 103676316: olfactory receptor 7G2-like [K04257]
* 103676317: olfactory receptor 7G1-like [K04257]
* 103676318: olfactory receptor 7G1-like [K04257]
* 103676319: olfactory receptor 7G1-like [K04257]
* 103676320: olfactory receptor 7G3-like [K04257]
* 103676329: olfactory receptor 7G2-like [K04257]
* 103676330: LOW QUALITY PROTEIN: olfactory receptor 7G2-like [K04257]
* 103676333: olfactory receptor 7D4-like [K04257]
* 103676334: olfactory receptor 7D2 [K04257]
* 103676335: olfactory receptor 7D4-like [K04257]
* 103676336: olfactory receptor 18-like [K04257]
* 103676337: putative gustatory receptor clone PTE01 [K04257]
* 103676338: putative gustatory receptor clone PTE01 [K04257]
* 103676352: olfactory receptor 7D4-like [K04257]
* 103676354: olfactory receptor 7D4-like [K04257]
* 103676355: olfactory receptor 18-like [K04257]
* 103677163: olfactory receptor 1361-like [K04257]
* 103677165: olfactory receptor 10H4-like [K04257]
* 103677166: olfactory receptor 10H4-like [K04257]
* 103677167: olfactory receptor 10H4-like [K04257]
* 103677168: olfactory receptor 10H4-like [K04257]
* 103677169: olfactory receptor 10H1-like [K04257]
* 103677172: olfactory receptor 10H1 isoform X2 [K04257]
* 103677181: olfactory receptor 1I1 [K04257]
* 103677184: olfactory receptor 7A10-like [K04257]
* 103677186: olfactory receptor-like protein OLF4 [K04257]
* 103677189: olfactory receptor 2Z1-like [K04257]
* 103677190: olfactory receptor 10H2-like isoform X2 [K04257]
* 103677194: olfactory receptor 10H3-like [K04257]
* 103677195: olfactory receptor 1361-like [K04257]
* 103677208: LOW QUALITY PROTEIN: olfactory receptor 7C2 [K04257]
* 103677209: olfactory receptor-like protein OLF4 [K04257]
* 103677277: olfactory receptor 10A7 [K04257]
* 103677302: olfactory receptor 9G4-like [K04257]
* 103677304: olfactory receptor 5-like [K04257]
* 103677306: olfactory receptor 13H1-like [K04257]
* 103677989: olfactory receptor 51I2-like [K04257]
* 103677990: olfactory receptor 51E1 [K04257]
* 103677991: olfactory receptor 51D1 [K04257]
* 103677993: olfactory receptor 52K1 [K04257]
* 103677995: olfactory receptor 52M1 [K04257]
* 103677996: olfactory receptor 52I2 [K04257]
* 103677998: olfactory receptor 51G2-like [K04257]
* 103678001: olfactory receptor 52B4-like [K04257]
* 103678056: olfactory receptor 2AT4-like [K04257]
* 103678092: olfactory receptor 52M1-like [K04257]
* 103678093: olfactory receptor 52K1-like [K04257]
* 103678094: LOW QUALITY PROTEIN: putative olfactory receptor 52P1 [K04257]
* 103678095: olfactory receptor 52B4-like [K04257]
* 103678096: olfactory receptor 52B4 [K04257]
* 103678097: olfactory receptor 52B4-like [K04257]
* 103678098: olfactory receptor 52B4-like [K04257]
* 103678099: olfactory receptor 52B4-like [K04257]
* 103678100: olfactory receptor 52K1-like [K04257]
* 103678101: olfactory receptor 52Z1-like [K04257]
* 103678121: olfactory receptor 2AT4 [K04257]
* 103678420: olfactory receptor 1052-like [K04257]
* 103678421: olfactory receptor 1020-like [K04257]
* 103678465: olfactory receptor 13C7-like [K04257]
* 103678466: olfactory receptor 13C7-like [K04257]
* 103678537: olfactory receptor 13D1 [K04257]
* 103678538: olfactory receptor 13C9 [K04257]
* 103678539: olfactory receptor 13C2 [K04257]
* 103678540: olfactory receptor 13C8 [K04257]
* 103678541: olfactory receptor 13C3 [K04257]
* 103678571: olfactory receptor 2K2 [K04257]
* 103678611: olfactory receptor 13C7 [K04257]
* 103678612: olfactory receptor 13C7-like [K04257]
* 103678613: olfactory receptor 13C7-like [K04257]
* 103678635: olfactory receptor 13F1 [K04257]
* 103678636: olfactory receptor 13C4 [K04257]
* 103678637: olfactory receptor 13F1-like [K04257]
* 103678638: olfactory receptor 13C7-like [K04257]
* 103678639: olfactory receptor 13D1-like [K04257]
* 103678640: LOW QUALITY PROTEIN: olfactory receptor 13D1-like [K04257]
* 103678906: olfactory receptor 6C75-like [K04257]
* 103678907: olfactory receptor 6C2-like [K04257]
* 103678908: olfactory receptor 6C2-like [K04257]
* 103678910: olfactory receptor 2AP1 [K04257]
* 103678911: olfactory receptor 6C4-like [K04257]
* 103678914: olfactory receptor 6C2-like [K04257]
* 103679349: olfactory receptor 11A1 [K04257]
* 103679350: olfactory receptor 12D2 [K04257]
* 103679351: olfactory receptor 12D3-like [K04257]
* 103679352: olfactory receptor 5V1 [K04257]
* 103679353: olfactory receptor 2B2 [K04257]
* 103679354: olfactory receptor 10C1 [K04257]
* 103679355: putative olfactory receptor 2B8 [K04257]
* 103679368: olfactory receptor 12D3-like [K04257]
* 103679369: olfactory receptor 14J1 [K04257]
* 103679370: olfactory receptor 2G3-like [K04257]
* 103679678: olfactory receptor 10V1-like [K04257]
* 103679679: olfactory receptor 3A3-like [K04257]
* 103679819: olfactory receptor 4K2-like [K04257]
* 103679835: putative olfactory receptor 2B8 [K04257]
* 103679838: olfactory receptor 14C36 [K04257]
* 103679846: olfactory receptor 51F2-like [K04257]
* 103679852: olfactory receptor 6C2-like [K04257]
* 103679856: olfactory receptor 2W1 [K04257]
* 103679858: olfactory receptor 6C2-like [K04257]
* 103679859: olfactory receptor 6C2-like [K04257]
* 103679862: olfactory receptor 6C75-like [K04257]
* 103679871: LOW QUALITY PROTEIN: olfactory receptor 51H1-like [K04257]
* 103679891: olfactory receptor 1F1-like [K04257]
* 103679912: olfactory receptor 14A2-like [K04257]
* 103679913: olfactory receptor 11G2-like [K04257]
* 103679975: olfactory receptor 1D2-like [K04257]
* 103680019: olfactory receptor 10 [K04257]
* 103680031: olfactory receptor 56A3-like [K04257]
* 103680032: olfactory receptor 56A4 [K04257]
* 103680033: olfactory receptor 52E5 [K04257]
* 103680034: olfactory receptor 52E4-like [K04257]
* 103680035: LOW QUALITY PROTEIN: olfactory receptor 52E4-like [K04257]
* 103680036: olfactory receptor 52E8-like [K04257]
* 103680037: olfactory receptor 52N1 [K04257]
* 103680038: olfactory receptor 52N5 [K04257]
* 103680039: olfactory receptor 52N4-like [K04257]
* 103680040: LOW QUALITY PROTEIN: olfactory receptor 52N4-like [K04257]
* 103680041: putative olfactory receptor 52P1 [K04257]
* 103680042: olfactory receptor 52D1-like [K04257]
* 103680043: olfactory receptor 52H1-like [K04257]
* 103680044: olfactory receptor 52H1-like [K04257]
* 103680050: olfactory receptor 52B6 [K04257]
* 103680051: olfactory receptor 52H1-like [K04257]
* 103680052: olfactory receptor 52H1-like [K04257]
* 103680053: olfactory receptor 52H1 isoform X1 [K04257]
* 103680056: olfactory receptor 52D1-like [K04257]
* 103680057: olfactory receptor 52D1-like [K04257]
* 103680058: olfactory receptor 52D1 [K04257]
* 103680059: olfactory receptor 51I2-like [K04257]
* 103680060: olfactory receptor 51I2-like [K04257]
* 103680061: olfactory receptor 51I2 [K04257]
* 103680062: olfactory receptor 51I1 [K04257]
* 103680063: olfactory receptor 51Q1-like [K04257]
* 103680065: olfactory receptor 51I1-like [K04257]
* 103680066: LOW QUALITY PROTEIN: olfactory receptor 51L1-like [K04257]
